salvianin biosynthesis

Organism: Panicum virgatum
Source: SwitchgrassCyc enzyme list, placed on PMN pathways by enzyme name (computationally predicted pathway/genome database)

Identifier: PWY-5268
Pathway class: Anthocyanin Biosynthesis
Part of: superpathway of anthocyanin biosynthesis (from pelargonidin 3-O-glucoside)
Linked pathways: pelargonidin-3-O-β-D-glucoside -> anthocyanin biosynthesis
Evidence in the reference record: computational

Summary (from the reference record of this pathway):
General background: Polyacylated anthocyanins are widespread among flowering plants as exemplified by salvianin (this pathway) and malonylshisonin (shisonin biosynthesis) found in Labiatae and cyanidin 3-O-(3'',6''-O-dimalonyl-β-glucopyranoside) detected in the Asteraceae. Salvianin, the predominant anthocyanin causing the scarlet flower coloration of Salvia splendens has two malonyl groups linked to the 4" and 6"-hydroxyl groups of the 5-glucosyl moiety [PMID 11809447]. Its biosynthesis represents a species-specific variety of the decoration of pelargonin (compare pelargonidin conjugates biosynthesis) that involves glucosylation and aromatic and aliphatic acylation to increase stability, solubility and color variation of the chromophoric anthocyanins [PMID 10066805] [PMID 10845463]. The varying flower coloration of Salvia has been investigated and found to be dependent on the distribution of anthocyanins, more precisely the backbone compounds that formed those anthocyanins. Red to pink-coloured flowers contained pelargonidin derived anthocyanins whereas blue and violet flowers were composed of delphinidin and cyanidin building blocks, respectively [PMID 11809447]. About the pathway: Pelargonidin 3-O-β-D-glucoside represents the starting compound that is stepwise converted into bisdemalonylsalvianin, the precursor for the aliphatic acylation with malonyl-CoA. Those reactions involve 5-O-glucosylation [PMID 10066805] and 3-aromatic acylation with caffeic acid [PMID 10845463] which may proceed via two parallel pathway branches. The exact metabolic succession is not known and possibly will depend on the species involved. Bisdemalonylsalvianin is further malonylated twice on its 5-O-glucosidic moiety which is carried out by two different regio-specific malonyltransferases [PMID 11598135] [PMID 15165190]. Both acyltransferases belong to the BAHD group [PMID 16616872] that constitutes a large family of acyl CoA-utilizing enzymes of high catalytic versatility which often includes numerous homologs of unknown biochemical functions [PMID 10712525]. Although acetyltransferases show low similarities with each other they possess highly conserved sequences indicating the evolvement from a common ancestral gene [PMID 9681034]. The reaction mechanism of the first enzyme, i.e. malonyl-CoA: anthocyanin 5-O-glucoside-6'''-O-malonyltransferase (Ss5MaT1) producing monodemalonylsalvianin has been studied in detail revealing a ternary complex mechanism where both substrates and the enzyme must form a complex before catalysis can take place [PMID 12578391]. The second malonylation forming salvianin is catalyzed by malonyl CoA: anthocyanin 5-O-glucoside-4'''-O-malonyltransferase (Ss5MaT2), an enzyme that despite its close substrate similarity evolved from a different branch of the BAHD family [PMID 15165190]. This enzyme is more related to acetyl-CoA:benzylalcohol acetyltransferase (BEAT) and thus differs from Ss5MaT1 associated with the anthocyanin acyltransferase (AAT) family.

Reactions in order:
1. pelargonidin-3-O-β-D-glucoside + UDP-α-D-glucose => pelargonidin-3,5-di-O-β-D-glucoside + UDP (EC 2.4.1; RXN-7828)
   no enzyme is linked to this step in the database
2. pelargonidin-3-O-β-D-glucoside + (E)-caffeoyl-CoA => pelargonidin 3-O-β-D-caffeoylglucoside + pelargonidin 3-O-β-D-caffeoylglucoside + coenzyme A (EC 2.3.1; RXN-7997)
   enzyme: pelargonidin 3-O-glucoside 6''-O-caffeoyltransferase, encoded by Pavir.4KG031800, Pavir.4NG050000
3. UDP-α-D-glucose + pelargonidin 3-O-β-D-caffeoylglucoside => bisdemalonylsalvianin + UDP (EC 2.4.1; RXN-8140)
   no enzyme is linked to this step in the database
4. pelargonidin-3,5-di-O-β-D-glucoside + (E)-caffeoyl-CoA => bisdemalonylsalvianin + coenzyme A (EC 2.3.1; RXN-8138)
   enzyme: caffeoyl-CoA:pelargonidin-3,5-diglucoside-6''-O-acyltransferase, encoded by Pavir.4KG031800, Pavir.4NG050000
   follows step 1
5. bisdemalonylsalvianin + malonyl-CoA => coenzyme A + monodemalonylsalvianin (EC 2.3.1.172; 2.3.1.172-RXN)
   enzyme: malonyl-CoA:pelargonidin-3-O-(6-caffeoyl-beta-D-glucoside)-5-O-beta-D-glucoside 6-O-malonyltransferase, encoded by Pavir.5KG415700
   follows step 3
6. monodemalonylsalvianin + malonyl-CoA => salvianin + coenzyme A (EC 2.3.1.214; RXN-8139)
   no enzyme is linked to this step in the database

Genes (3): Pavir.4KG031800, Pavir.4NG050000, Pavir.5KG415700
